# Thhalv10014060m.g targets

Organism: Eutrema salsugineum
Source: PlantRegMap
Method: promoter motif matches that lie in conserved elements or pass the FunTFBS conservation filter

Targets with a functional binding site (FunTFBS) (72):
Thhalv10000042m.g, Thhalv10000560m.g, Thhalv10000679m.g, Thhalv10001001m.g, Thhalv10001561m.g, Thhalv10002347m.g, Thhalv10002484m.g, Thhalv10002754m.g, Thhalv10002839m.g, Thhalv10002947m.g, Thhalv10004800m.g, Thhalv10005409m.g, Thhalv10005669m.g, Thhalv10005774m.g, Thhalv10005874m.g, Thhalv10006679m.g, Thhalv10006940m.g, Thhalv10006957m.g, Thhalv10007334m.g, Thhalv10007701m.g, Thhalv10008654m.g, Thhalv10009109m.g, Thhalv10009583m.g, Thhalv10009642m.g, Thhalv10009907m.g,
Thhalv10010717m.g, Thhalv10010935m.g, Thhalv10011027m.g, Thhalv10011063m.g, Thhalv10011189m.g, Thhalv10014272m.g, Thhalv10014366m.g, Thhalv10014448m.g, Thhalv10014999m.g, Thhalv10015259m.g, Thhalv10015345m.g, Thhalv10015654m.g, Thhalv10015823m.g, Thhalv10015830m.g, Thhalv10016337m.g, Thhalv10017272m.g, Thhalv10017592m.g, Thhalv10017644m.g, Thhalv10017878m.g, Thhalv10018178m.g, Thhalv10019133m.g, Thhalv10019527m.g, Thhalv10019640m.g, Thhalv10019679m.g, Thhalv10019788m.g,
Thhalv10019918m.g, Thhalv10020284m.g, Thhalv10021600m.g, Thhalv10021791m.g, Thhalv10022138m.g, Thhalv10022270m.g, Thhalv10022301m.g, Thhalv10022793m.g, Thhalv10022851m.g, Thhalv10023177m.g, Thhalv10023213m.g, Thhalv10023337m.g, Thhalv10024426m.g, Thhalv10024790m.g, Thhalv10024958m.g, Thhalv10025118m.g, Thhalv10025464m.g, Thhalv10027243m.g, Thhalv10028030m.g, Thhalv10028112m.g, Thhalv10028507m.g, Thhalv10028748m.g

Targets with a motif in a conserved element (151):
Thhalv10016892m.g Thhalv10015314m.g Thhalv10013459m.g Thhalv10021731m.g Thhalv10016695m.g Thhalv10009454m.g Thhalv10026789m.g Thhalv10014943m.g Thhalv10013365m.g Thhalv10009687m.g Thhalv10022099m.g Thhalv10025272m.g Thhalv10026809m.g Thhalv10009217m.g Thhalv10023780m.g Thhalv10029488m.g Thhalv10022078m.g Thhalv10021719m.g Thhalv10017852m.g Thhalv10017681m.g Thhalv10020444m.g Thhalv10018168m.g Thhalv10003809m.g Thhalv10012719m.g Thhalv10017953m.g
Thhalv10029291m.g Thhalv10019652m.g Thhalv10027786m.g Thhalv10017489m.g Thhalv10009852m.g Thhalv10027940m.g Thhalv10003709m.g Thhalv10007205m.g Thhalv10013054m.g Thhalv10003718m.g Thhalv10027273m.g Thhalv10001053m.g Thhalv10005801m.g Thhalv10007833m.g Thhalv10006560m.g Thhalv10018259m.g Thhalv10018455m.g Thhalv10009566m.g Thhalv10007871m.g Thhalv10005007m.g Thhalv10011917m.g Thhalv10008249m.g Thhalv10008760m.g Thhalv10000408m.g Thhalv10015735m.g
Thhalv10005536m.g Thhalv10022366m.g Thhalv10027129m.g Thhalv10024369m.g Thhalv10018872m.g Thhalv10022222m.g Thhalv10020372m.g Thhalv10009737m.g Thhalv10029327m.g Thhalv10011011m.g Thhalv10002469m.g Thhalv10026008m.g Thhalv10003291m.g Thhalv10012600m.g Thhalv10011057m.g Thhalv10019436m.g Thhalv10021930m.g Thhalv10014837m.g Thhalv10013331m.g Thhalv10012474m.g Thhalv10020212m.g Thhalv10012943m.g Thhalv10022376m.g Thhalv10015988m.g Thhalv10002481m.g
Thhalv10017867m.g Thhalv10013240m.g Thhalv10013958m.g Thhalv10003731m.g Thhalv10017735m.g Thhalv10001302m.g Thhalv10023336m.g Thhalv10009350m.g Thhalv10013951m.g Thhalv10025289m.g Thhalv10021824m.g Thhalv10005027m.g Thhalv10016097m.g Thhalv10000024m.g Thhalv10022372m.g Thhalv10024427m.g Thhalv10006444m.g Thhalv10028149m.g Thhalv10005818m.g Thhalv10016501m.g Thhalv10008736m.g Thhalv10017658m.g Thhalv10012762m.g Thhalv10017124m.g Thhalv10009812m.g
Thhalv10013256m.g Thhalv10007282m.g Thhalv10010244m.g Thhalv10022380m.g Thhalv10016972m.g Thhalv10021842m.g Thhalv10005769m.g Thhalv10015474m.g Thhalv10016999m.g Thhalv10023498m.g Thhalv10029282m.g Thhalv10023810m.g Thhalv10006215m.g Thhalv10025368m.g Thhalv10002285m.g Thhalv10024087m.g Thhalv10008283m.g Thhalv10013549m.g Thhalv10005503m.g Thhalv10015617m.g Thhalv10007824m.g Thhalv10000332m.g Thhalv10028148m.g Thhalv10004371m.g Thhalv10019797m.g
Thhalv10021776m.g Thhalv10005255m.g Thhalv10003031m.g Thhalv10014720m.g Thhalv10004049m.g Thhalv10023270m.g Thhalv10001174m.g Thhalv10019423m.g Thhalv10027534m.g Thhalv10016901m.g Thhalv10016331m.g Thhalv10000421m.g Thhalv10024349m.g Thhalv10007002m.g Thhalv10027347m.g Thhalv10012875m.g Thhalv10024599m.g Thhalv10022990m.g Thhalv10016578m.g Thhalv10015291m.g Thhalv10005888m.g Thhalv10005554m.g Thhalv10021429m.g Thhalv10017973m.g Thhalv10000180m.g
Thhalv10005581m.g
